Pentose and glucuronate interconversion in Oceanispirochaeta crateris

Class: Carbohydrate metabolism. Proteins placed by automatic annotation (unreviewed entries).

Member: glucuronate isomerase (EC 5.3.1.12). Genes: uxaC (EXM22_01745, A0A5C1QFG2)
  D-glucuronate = D-fructuronate [RHEA:13049]
  aldehydo-D-galacturonate = keto-D-tagaturonate [RHEA:27702]
Member: mannonate dehydratase (EC 4.2.1.8). Genes: uxuA (EXM22_16955, A0A5C1QQ08), uxuA (EXM22_12680, A0A5C1QRU2)
  D-mannonate = 2-dehydro-3-deoxy-D-gluconate + H2O [RHEA:20097]
